L-lysine biosynthesis via DAP pathway in Gelidibacter sediminis

Class: Amino-acid biosynthesis. Proteins placed by automatic annotation (unreviewed entries).

Sub-pathway: (S)-tetrahydrodipicolinate from L-aspartate
Step 1 of 4: aspartate kinase (EC 2.7.2.4). Genes: BXY82_0707 (A0A4R7Q6R7), BXY82_0773 (A0A4R7Q8P2)
  L-aspartate + ATP = 4-phospho-L-aspartate + ADP [RHEA:23776]
Step 1 of 4: aspartate kinase (EC 2.7.2.4); homoserine dehydrogenase (EC 1.1.1.3). Genes: BXY82_2239 (A0A4R7PYU9), BXY82_1287 (A0A4V3F9D7)
  L-aspartate + ATP = 4-phospho-L-aspartate + ADP [RHEA:23776]
  L-homoserine + NAD(+) = L-aspartate 4-semialdehyde + NADH + H(+) [RHEA:15757]
  L-homoserine + NADP(+) = L-aspartate 4-semialdehyde + NADPH + H(+) [RHEA:15761]
Step 2 of 4: aspartate-semialdehyde dehydrogenase (EC 1.2.1.11). Genes: asd (BXY82_0825, A0A4R7Q705)
  L-aspartate 4-semialdehyde + phosphate + NADP(+) = 4-phospho-L-aspartate + NADPH + H(+) [RHEA:24284]
Step 3 of 4: 4-hydroxy-tetrahydrodipicolinate synthase (EC 4.3.3.7). Genes: dapA (BXY82_2609, A0A4R7PZS2)
  L-aspartate 4-semialdehyde + pyruvate = (2S,4S)-4-hydroxy-2,3,4,5-tetrahydrodipicolinate + H2O + H(+) [RHEA:34171]
Step 4 of 4: 4-hydroxy-tetrahydrodipicolinate reductase (EC 1.17.1.8). Genes: dapB (BXY82_2675, A0A4R7PJ67)
  (S)-2,3,4,5-tetrahydrodipicolinate + NADP(+) + H2O = (2S,4S)-4-hydroxy-2,3,4,5-tetrahydrodipicolinate + NADPH + H(+) [RHEA:35331]
  (S)-2,3,4,5-tetrahydrodipicolinate + NAD(+) + H2O = (2S,4S)-4-hydroxy-2,3,4,5-tetrahydrodipicolinate + NADH + H(+) [RHEA:35323]

Sub-pathway: DL-2,6-diaminopimelate from LL-2,6-diaminopimelate
Step 1 of 1: diaminopimelate epimerase (EC 5.1.1.7). Genes: dapF (BXY82_2632, A0A4R7Q272)
  (2S,6S)-2,6-diaminopimelate = meso-2,6-diaminopimelate [RHEA:15393]

Sub-pathway: L-lysine from DL-2,6-diaminopimelate
Step 1 of 1: diaminopimelate decarboxylase (EC 4.1.1.20). Genes: lysA (BXY82_0066, A0A4R7Q551)
  meso-2,6-diaminopimelate + H(+) = L-lysine + CO2 [RHEA:15101]
